A KEGG organism pathway
Organism: Candidatus Methanoplasma termitum (Prokaryotes > Archaea > Thermoplasmatota > Methanoplasma)
The steps and any description are KEGG's general ones. This genome's genes are matched to them by orthology.

[Reaction sequence 1]
(1) L-Glutamine => Carbamoyl phosphate. 2 ATP + L-Glutamine + HCO3- + H2O <=> 2 ADP + Orthophosphate + L-Glutamate + Carbamoyl phosphate (R00575, EC 6.3.5.5). Catalysed by carbamoyl-phosphate synthase large subunit: pycA (Mpt1_c02580); carbamoyl-phosphate synthase small subunit: trpG2 (Mpt1_c02570).
(2) Carbamoyl phosphate => N-Carbamoyl-L-aspartate. Carbamoyl phosphate + L-Aspartate <=> Orthophosphate + N-Carbamoyl-L-aspartate (R01397, EC 2.1.3.2). Catalysed by aspartate carbamoyltransferase catalytic subunit: pyrB (Mpt1_c07580); aspartate carbamoyltransferase regulatory subunit: pyrI (Mpt1_c07590).
(3) N-Carbamoyl-L-aspartate <=> (S)-Dihydroorotate. (S)-Dihydroorotate + H2O <=> N-Carbamoyl-L-aspartate (R01993, EC 3.5.2.3). Catalysed by dihydroorotase: pyrC (Mpt1_c08340).
(4) (S)-Dihydroorotate <=> Orotate. (S)-Dihydroorotate + NAD+ <=> Orotate + H+ + NADH (R01869, EC 1.3.1.14). Catalysed by dihydroorotate dehydrogenase electron transfer subunit: hydG (Mpt1_c05900); dihydroorotate dehydrogenase (NAD+) catalytic subunit: pyrD (Mpt1_c05890).
(5) Orotate + 5-Phospho-alpha-D-ribose 1-diphosphate <=> Orotidine 5'-phosphate. Orotidine 5'-phosphate + Diphosphate <=> Orotate + 5-Phospho-alpha-D-ribose 1-diphosphate (R01870, EC 2.4.2.10). Catalysed by orotate phosphoribosyltransferase: pyrE (Mpt1_c12480).
(6) Orotidine 5'-phosphate => UMP. Orotidine 5'-phosphate <=> UMP + CO2 (R00965, EC 4.1.1.23). Catalysed by orotidine-5'-phosphate decarboxylase: pyrF (Mpt1_c13790).

[Reaction sequence 2 (genes listed for only part of it)]
(1) UDP => dUDP. dUDP + Thioredoxin disulfide + H2O <=> Thioredoxin + UDP (R02018, EC 1.17.4.1). Catalysed by ribonucleoside-diphosphate reductase alpha chain: Mpt1_c05370.
(2) dUDP <=> dUTP. ATP + dUDP <=> ADP + dUTP (R02331, EC 2.7.4.6). Catalysed by nucleoside-diphosphate kinase: ndk (Mpt1_c11420).
(3) dUTP => dUMP. Reaction R02100. No gene is listed for this step.
(4) dUMP => dTMP. 5,10-Methylenetetrahydrofolate + dUMP + NADPH + H+ <=> Tetrahydrofolate + dTMP + NADP+ (R06613, EC 2.1.1.148). Catalysed by thymidylate synthase (FAD): thyX (Mpt1_c00060).
(5) dTMP => dTDP. ATP + dTMP <=> ADP + dTDP (R02094, EC 2.7.4.9). Catalysed by dTMP kinase: tmk2 (Mpt1_c13380).
(6) dTDP <=> dTTP. ATP + dTDP <=> ADP + dTTP (R02093, EC 2.7.4.6). Catalysed by nucleoside-diphosphate kinase: ndk.

[Reaction sequence 3]
(1) ADP => dADP. dADP + Thioredoxin disulfide + H2O <=> Thioredoxin + ADP (R02017, EC 1.17.4.1). Catalysed by ribonucleoside-diphosphate reductase alpha chain: Mpt1_c05370.
(2) dADP => dATP. ATP + dADP <=> ADP + dATP (R01137, EC 2.7.4.6). Catalysed by nucleoside-diphosphate kinase: ndk.
(3) New starting compound: GDP => dGDP. dGDP + Thioredoxin disulfide + H2O <=> GDP + Thioredoxin (R02019, EC 1.17.4.1). Catalysed by ribonucleoside-diphosphate reductase alpha chain: Mpt1_c05370.
(4) dGDP => dGTP. ATP + dGDP <=> ADP + dGTP (R01857, EC 2.7.4.6). Catalysed by nucleoside-diphosphate kinase: ndk.
(5) New starting compound: CDP => dCDP. dCDP + Thioredoxin disulfide + H2O <=> Thioredoxin + CDP (R02024, EC 1.17.4.1). Catalysed by ribonucleoside-diphosphate reductase alpha chain: Mpt1_c05370.
(6) dCDP <=> dCTP. ATP + dCDP <=> ADP + dCTP (R02326, EC 2.7.4.6). Catalysed by nucleoside-diphosphate kinase: ndk.
(7) New starting compound: UDP => dUDP. Reaction R02018 (Mpt1_c05370), as in step 1 of reaction sequence 2.
(8) dUDP <=> dUTP. Reaction R02331 (ndk), as in step 2 of reaction sequence 2.

[Reaction sequence 4 (genes listed for only part of it)]
(1) UMP <=> UDP. ATP + UMP <=> ADP + UDP (R00158, EC 2.7.4.22). Catalysed by uridylate kinase: pyrH (Mpt1_c09230).
(2) UDP <=> UTP. ATP + UDP <=> ADP + UTP (R00156, EC 2.7.4.6). Catalysed by nucleoside-diphosphate kinase: ndk.
(3) UTP => CTP. Reaction R00571 or R00573. No gene is listed for this step.
(4) CTP <=> CDP. ATP + CDP <=> ADP + CTP (R00570, EC 2.7.4.6). Catalysed by nucleoside-diphosphate kinase: ndk.

[Further reactions]
- UMP => Uracil. UMP + Orthophosphate <=> Uracil + D-Ribose 1,5-bisphosphate (R10838, EC 2.4.2.57). Catalysed by AMP phosphorylase: Mpt1_c12740.
- dUMP => dUDP. ATP + dUMP <=> ADP + dUDP (R02098, EC 2.7.4.9). Catalysed by dTMP kinase: tmk2.
- Cytidine => CMP. ATP + Cytidine <=> ADP + CMP (R00513, EC 2.7.1.213). Catalysed by nucleoside kinase: Mpt1_c11870.
- CMP <=> CDP. ATP + CMP <=> ADP + CDP (R00512, EC 2.7.4.25). Catalysed by CMP/dCMP kinase: cmk (Mpt1_c09370).
- CMP => Cytosine. CMP + Orthophosphate <=> Cytosine + D-Ribose 1,5-bisphosphate (R10837, EC 2.4.2.57). Catalysed by AMP phosphorylase: Mpt1_c12740.
- dCMP => dUMP. dCMP + H2O <=> dUMP + Ammonia (R01663, EC 3.5.4.12). Catalysed by dCMP deaminase: tadA2 (Mpt1_c12350).
- dCMP <=> dCDP. ATP + dCMP <=> ADP + dCDP (R01665, EC 2.7.4.25). Catalysed by CMP/dCMP kinase: cmk.
- 2'-Deoxy-5-hydroxymethylcytidine-5'-diphosphate => 2'-Deoxy-5-hydroxymethylcytidine-5'-triphosphate. 2'-Deoxy-5-hydroxymethylcytidine-5'-diphosphate + ATP <=> 2'-Deoxy-5-hydroxymethylcytidine-5'-triphosphate + ADP (R00139, EC 2.7.4.6). Catalysed by nucleoside-diphosphate kinase: ndk.
- dCTP => dUTP. dCTP + H2O <=> dUTP + Ammonia (R02325, EC 3.5.4.13). Catalysed by dCTP deaminase: dcd (Mpt1_c02190).

This pathway is Pyrimidine metabolism - Candidatus Methanoplasma termitum.
KEGG pathway mear00240
Class: Metabolism > Nucleotide metabolism

[Modules complete in this genome]
- De novo pyrimidine biosynthesis, glutamine (+ PRPP) => UMP (M00051)
- Pentose bisphosphate pathway (nucleoside degradation), archaea, nucleoside/NMP => 3-PGA/glycerone phosphate (M00968)
